A KEGG organism pathway
Organism: Calycomorphotria hydatis (Prokaryotes > Bacteria > Planctomycetota > Calycomorphotria)
Derived from the reference map by orthology, which does not show that the pathway is active here.

## Reaction sequence 1
1. L-Glutamate => N-Acetyl-L-glutamate. Acetyl-CoA + L-Glutamate <=> CoA + N-Acetyl-L-glutamate (R00259, EC 2.3.1.1). Catalysed by amino-acid N-acetyltransferase: argA (V22_29820); glutamate N-acetyltransferase / amino-acid N-acetyltransferase: argJ (V22_35070).
2. N-Acetyl-L-glutamate => N-Acetyl-L-glutamate 5-phosphate. ATP + N-Acetyl-L-glutamate <=> ADP + N-Acetyl-L-glutamate 5-phosphate (R02649, EC 2.7.2.8). Catalysed by acetylglutamate kinase: argB (V22_17690).
3. N-Acetyl-L-glutamate 5-phosphate => N-Acetyl-L-glutamate 5-semialdehyde. N-Acetyl-L-glutamate 5-semialdehyde + Orthophosphate + NADP+ <=> N-Acetyl-L-glutamate 5-phosphate + NADPH + H+ (R03443, EC 1.2.1.38). Catalysed by N-acetyl-gamma-glutamyl-phosphate reductase: argC (V22_35090).
4. N-Acetyl-L-glutamate 5-semialdehyde => N-Acetylornithine. N-Acetylornithine + 2-Oxoglutarate <=> N-Acetyl-L-glutamate 5-semialdehyde + L-Glutamate (R02283, EC 2.6.1.11). Catalysed by acetylornithine/N-succinyldiaminopimelate aminotransferase: argD (V22_17720).
5. N-Acetylornithine => L-Ornithine. N-Acetylornithine + H2O <=> Acetate + L-Ornithine (R00669, EC 3.5.1.16). Catalysed by acetylornithine deacetylase: argE (V22_06320). Alternatively: N-Acetylornithine + L-Glutamate <=> L-Ornithine + N-Acetyl-L-glutamate (R02282, EC 2.3.1.35). Catalysed by glutamate N-acetyltransferase / amino-acid N-acetyltransferase: argJ.

## Reaction sequence 2
1. Ammonia => L-Glutamine. ATP + L-Glutamate + Ammonia <=> ADP + Orthophosphate + L-Glutamine (R00253, EC 6.3.1.2). Catalysed by glutamine synthetase: glnII (V22_05360), glnA_1 (V22_11160), glnA_2 (V22_33490).
2. L-Glutamine => Carbamoyl phosphate. 2 ATP + L-Glutamine + HCO3- + H2O <=> 2 ADP + Orthophosphate + L-Glutamate + Carbamoyl phosphate (R00575, EC 6.3.5.5). Catalysed by carbamoyl-phosphate synthase large subunit: carB_1 (V22_07260); carbamoyl-phosphate synthase small subunit: carA (V22_34850).
3. Carbamoyl phosphate => L-Citrulline. Carbamoyl phosphate + L-Ornithine <=> Orthophosphate + L-Citrulline (R01398, EC 2.1.3.3). Catalysed by ornithine carbamoyltransferase: argF (V22_17730).
4. L-Citrulline => N-(L-Arginino)succinate. ATP + L-Citrulline + L-Aspartate <=> AMP + Diphosphate + N-(L-Arginino)succinate (R01954, EC 6.3.4.5). Catalysed by argininosuccinate synthase: argG (V22_33010).
5. N-(L-Arginino)succinate => L-Arginine. N-(L-Arginino)succinate <=> Fumarate + L-Arginine (R01086, EC 4.3.2.1). Catalysed by argininosuccinate lyase: V22_07440.
6. L-Arginine => CO2 + Ammonia. L-Arginine + 2 H2O <=> L-Ornithine + CO2 + 2 Ammonia (R13308, EC 3.5.3.27). Catalysed by arginine dihydrolase: V22_19060.

## Further reactions
N-Acetyl-L-citrulline => L-Citrulline. N-Acetyl-L-citrulline + H2O <=> Acetate + L-Citrulline (R09107, EC 3.5.1.16). Catalysed by acetylornithine deacetylase: argE.
L-Glutamate <=> Ammonia. L-Glutamate + NAD+ + H2O <=> 2-Oxoglutarate + Ammonia + NADH + H+ (R00243, EC 1.4.1.3). Catalysed by glutamate dehydrogenase (NAD(P)+): gdhA (V22_35270).
L-Glutamate <=> Ammonia. L-Glutamate + NADP+ + H2O <=> 2-Oxoglutarate + Ammonia + NADPH + H+ (R00248, EC 1.4.1.3). Catalysed by glutamate dehydrogenase (NAD(P)+): gdhA.
L-Glutamine => Ammonia. L-Glutamine + H2O <=> L-Glutamate + Ammonia (R00256, EC 3.5.1.2, 6.3.5.5). Catalysed by carbamoyl-phosphate synthase large subunit: carB_1; carbamoyl-phosphate synthase small subunit: carA; phosphoribosylformylglycinamidine synthase subunit PurQ / glutaminase: purQ (V22_17840).
2-Oxoglutarate => L-Glutamate. L-Aspartate + 2-Oxoglutarate <=> Oxaloacetate + L-Glutamate (R00355, EC 2.6.1.1). Catalysed by aspartate aminotransferase: V22_09660, V22_15450.

## Compounds on the reference map, across all species
CO2; Ammonia; L-Glutamate; 2-Oxoglutarate; L-Aspartate; L-Arginine; L-Glutamine; L-Ornithine; Urea; Fumarate; Carbamoyl phosphate; L-Citrulline; N-Acetylornithine; N-Acetyl-L-glutamate; Urea-1-carboxylate; N-Acetyl-L-glutamate 5-semialdehyde; N-(L-Arginino)succinate; N-Acetyl-L-glutamate 5-phosphate; N-Acetyl-L-citrulline; LysW-L-glutamate; LysW-L-glutamyl 5-phosphate; LysW-L-glutamate 5-semialdehyde; LysW-L-ornithine

Name of this pathway: Arginine biosynthesis - Calycomorphotria hydatis
KEGG pathway chya00220
Class: Metabolism > Amino acid metabolism

## Modules complete in this genome
Ornithine biosynthesis, glutamate => ornithine (M00028)
Arginine biosynthesis, ornithine => arginine (M00844)
Ornithine-ammonia cycle (M00978)

## Related pathways
Citrate cycle (TCA cycle); Pyrimidine metabolism; Alanine, aspartate and glutamate metabolism; Arginine and proline metabolism; D-Amino acid metabolism; Nitrogen metabolism
